# Shigella dysenteriae SWHE2

Carbohydrate-active enzymes of this genome, by CAZy family (locus or protein name [GenBank protein]).
Taxonomy ID: 622
Lineage: cellular organisms; Bacteria; Pseudomonadati; Pseudomonadota; Gammaproteobacteria; Enterobacterales; Enterobacteriaceae; Shigella
Glycoside Hydrolases (GH) in 48 proteins; GlycosylTransferases (GT) in 44 proteins; Carbohydrate Esterases (CE) in 5 proteins; Carbohydrate-Binding Modules (CBM) in 8 proteins

GH1
  HUZ65_19200 (AscB) [ULK30341.1]
  HUZ65_20210 (BglA) [ULK30532.1]
GH2
  HUZ65_13355 (UidA) [ULK29272.1]
  HUZ65_06515 (LacZ) [ULK28005.1]
  HUZ65_21195 (EbgA) [ULK30717.1]
GH3
  HUZ65_10950 (NagZ) [ULK28827.1]
  HUZ65_16240 (BglX) [ULK29797.1]
GH4
  HUZ65_13975 (CelF) [ULK29389.1]
  HUZ65_03325 (MelA) [ULK27418.1]
  HUZ65_01060 [ULK27013.1]
GH8
  HUZ65_00235 (BcsZ) [ULK26858.1]
GH13
  HUZ65_00480 (MalS) [ULK26904.1]
  HUZ65_03940 (TreC) [ULK27532.1]
  HUZ65_11925 (YcjM) [ULK29008.1]
  HUZ65_15250 (AmyA) [ULK29622.1]
GH19
  HUZ65_07620 [ULK28215.1]
GH23
  HUZ65_20555 (MltC) [ULK31306.1]
  HUZ65_04535 (SltY) [ULK27641.1]
  HUZ65_18565 (MltF) [ULK30234.1]
  HUZ65_11285 (EmtA) [ULK28891.1]
GH23+CBM50+CBM50
  HUZ65_05640 (MltD) [ULK27845.1]
GH24
  HUZ65_09020 (RrrD) [ULK31200.1]
  HUZ65_12250 (RrrD) [ULK29070.1]
  HUZ65_17410 (RrrD) [ULK30019.1]
GH25
  HUZ65_16085 [ULK29768.1]
GH31
  HUZ65_02025 (YihQ) [ULK27181.1]
  HUZ65_00865 (YicI) [ULK26979.1]
GH32
  HUZ65_17600 [ULK30054.1]
GH37
  HUZ65_00175 (TreF) [ULK26846.1]
  HUZ65_11330 (TreA) [ULK28900.1]
GH63
  HUZ65_21215 (YgjK) [ULK30721.1]
GH65
  HUZ65_11960 (YcjT) [ULK29015.1]
GH73
  HUZ65_10825 (FlgJ) [ULK28802.1]
GH77
  HUZ65_22750 (MalQ) [ULK31010.1]
GH102
  HUZ65_19695 (MltA) [ULK30434.1]
GH103
  HUZ65_19125 (MltB) [ULK30327.1]
GH127
  HUZ65_00510 [ULK26909.1]
GH186
  HUZ65_10665 (MdoG) [ULK31216.1]
  HUZ65_12525 (OpgD) [ULK29120.1]
GHnc
  HUZ65_24660 [ULK31534.1]
  HUZ65_00475 [ULK26903.1]
  HUZ65_19900 [ULK30472.1]
  HUZ65_18910 [ULK30291.1]
  HUZ65_10900 (YceG) [ULK28817.1]
GT2
  HUZ65_16890 (ArnC) [ULK29920.1]
  HUZ65_10670 (MdoH) [ULK28772.1]
  HUZ65_15845 (WcaE) [ULK29725.1]
  HUZ65_23085 [ULK31077.1]
  HUZ65_00245 (BcsA) [ULK26860.1]
  HUZ65_15765 [ULK29710.1]
  HUZ65_15865 (WcaA) [ULK29729.1]
  HUZ65_10430 (PgaC) [ULK28728.1]
  HUZ65_15760 [ULK31268.1]
  HUZ65_00675 (WaaH) [ULK26942.1]
GT2+GT25
  HUZ65_05940 [ULK27898.1]
GT4
  HUZ65_15790 (WcaL) [ULK29715.1]
  HUZ65_15745 [ULK29708.1]
  HUZ65_15820 (WcaI) [ULK29721.1]
  HUZ65_00740 [ULK26955.1]
GT5
  HUZ65_22815 (GlgA) [ULK31023.1]
GT8
  HUZ65_00730 (WaaO) [ULK26953.1]
  HUZ65_00725 [ULK26952.1]
  HUZ65_00715 [ULK26950.1]
GT9
  HUZ65_00745 (RfaQ) [ULK26956.1]
  HUZ65_00700 (RfaC) [ULK26947.1]
  HUZ65_00695 (RfaF) [ULK26946.1]
GT19
  HUZ65_05490 (LpxB) [ULK27821.1]
GT20
  HUZ65_14795 (OtsA) [ULK29542.1]
GT25
  HUZ65_00710 [ULK26949.1]
GT26
  HUZ65_01610 (RffM) [ULK27110.1]
  HUZ65_15750 [ULK29709.1]
GT28
  HUZ65_05045 (MurG) [ULK27735.1]
GT30
  HUZ65_00750 (WaaA) [ULK26957.1]
GT35
  HUZ65_22810 (GlgP) [ULK31022.1]
  HUZ65_22755 (MalP) [ULK31011.1]
GT51
  HUZ65_18365 (PbpC) [ULK30195.1]
  HUZ65_21855 (MtgA) [ULK30842.1]
  HUZ65_05330 (MrcB) [ULK27791.1]
  HUZ65_22650 (MrcA) [ULK30990.1]
GT56
  HUZ65_01600 (RffT) [ULK27108.1]
GT83
  HUZ65_16905 (ArnT) [ULK29923.1]
GT119
  HUZ65_08150 (MrdB) [ULK28313.1]
  HUZ65_05040 (FtsW) [ULK27734.1]
GT120
  HUZ65_01605 (WzyE) [ULK27109.1]
GT121
  HUZ65_00705 [ULK26948.1]
GTnc
  HUZ65_07775 (NrfB) [ULK28242.1]
  HUZ65_15855 (WcaC) [ULK29727.1]
CE4+GH153
  HUZ65_10435 (PgaB) [ULK28729.1]
CE8
  HUZ65_08825 [ULK28429.1]
CE9
  HUZ65_21485 (NagA) [ULK30772.1]
  HUZ65_08340 (NagA) [ULK28343.1]
CE11
  HUZ65_05075 (LpxC) [ULK27741.1]
CBM34+GH13
  HUZ65_06800 (MalZ) [ULK28059.1]
CBM48+GH13
  HUZ65_22830 (GlgB) [ULK31026.1]
  HUZ65_22825 (GlgX) [ULK31025.1]
CBM50
  HUZ65_19325 (NlpD) [ULK30364.1]
  HUZ65_20025 [ULK30496.1]
  HUZ65_14600 (MepM) [ULK29506.1]
  HUZ65_18945 (KbP) [ULK30297.1]